7-cyano-7-deazaguanine biosynthesis in Pontibacterium sinense

Class: Purine metabolism. Proteins placed by automatic annotation (unreviewed entries).

Member: 6-carboxytetrahydropterin synthase (EC 4.1.2.50). Genes: IOQ59_18510 (A0A8J7FDV0)
  7,8-dihydroneopterin 3'-triphosphate + H2O = 6-carboxy-5,6,7,8-tetrahydropterin + triphosphate + acetaldehyde + 2 H(+) [RHEA:27966]
Member: 7-carboxy-7-deazaguanine synthase (EC 4.3.99.3). Genes: queE (IOQ59_15195, A0A8J7FEH6)
  6-carboxy-5,6,7,8-tetrahydropterin + H(+) = 7-carboxy-7-carbaguanine + NH4(+) [RHEA:27974]
Member: 7-cyano-7-deazaguanine synthase (EC 6.3.4.20). Genes: queC (IOQ59_14230, A0A8J7K011)
  7-carboxy-7-carbaguanine + NH4(+) + 2 ATP = 7-cyano-7-carbaguanine + 2 AMP + 2 diphosphate + 2 H(+) [RHEA:27982]
